LOC101504639 targets
Cicer arietinum, PlantRegMap

Product: transcription factor BIM1
Method: promoter scan with the factor's binding motif, no further support

Genes with the motif in their promoter (668):
LOC101506434, LOC101501880, LOC101507729, LOC101500204, LOC101507718, LOC101505565, LOC101506546, TRNAA-UGC, LOC101513379, LOC101492987, LOC101508901, LOC101493236, LOC101490493, LOC101510945, LOC101504705, LOC101509552, LOC101514280, LOC105852630, LOC101497331, LOC101511367, LOC101509159, TRNAC-GCA, LOC101514562, LOC101507355, LOC101505058,
LOC101498268, LOC101505632, LOC101504839, LOC101490528, LOC101501136, LOC101506068, LOC101496840, LOC101502339, LOC101502192, LOC101504303, LOC101509448, LOC101490640, LOC105852368, LOC101508522, LOC101494791, LOC101507662, LOC101496050, LOC101505702, LOC101505670, LOC101502456, LOC101494071, LOC101493340, LOC105852781, LOC101513843, LOC101496085,
LOC101493237, LOC101513261, LOC101509018, LOC101492009, LOC101512146, LOC101513420, LOC101506285, LOC101497053, LOC101511619, LOC105851701, LOC105851233, LOC101495807, LOC101513679, TRNAV-UAC, LOC101494434, LOC101505893, LOC101493642, LOC101489524, LOC101499268, LOC101499624, LOC101501202, LOC101510862, LOC101500635, LOC101506857, LOC101504512,
LOC101488787, LOC101515280, LOC101489237, LOC101510927, LOC101511083, LOC101512926, LOC101502777, LOC101512405, LOC101509629, LOC101491306, LOC101500305, LOC101492180, LOC101497923, LOC101512895, LOC101498403, TRNAM-CAU, LOC101506730, LOC101493532, LOC101493984, LOC101496645, LOC105851343, LOC101514929, LOC101497821, LOC105851235, LOC101490112,
LOC101504231, LOC101505211, LOC101495803, LOC101511082, LOC101498359, LOC101492069, LOC105852833, LOC101508301, LOC101496046, LOC101502277, LOC101501859, LOC101489715, LOC101506278, LOC101492158, LOC101502949, LOC105851833, LOC101498513, LOC101513358, LOC101503537, LOC101488531, LOC101502565, LOC101492785, LOC101502228, LOC105851502, LOC101509331,
LOC105852743, LOC105852271, LOC101493364, LOC105851379, LOC101493752, LOC101492280, LOC101499292, LOC101511174, LOC101500097, LOC101504036, LOC101508428, LOC101510475, LOC101497782, LOC101505486, LOC101492597, LOC101492452, LOC101502334, LOC101498967, LOC101503597, LOC101495488, LOC101510867, LOC101512860, LOC101493971, LOC101500873, LOC101506923,
LOC101493475, LOC101510093, LOC101499458, LOC101511182, LOC101509466, LOC101498830, LOC101511586, LOC101493568, LOC101513480, LOC101511797, LOC101491886, LOC101498598, LOC101502859, LOC101500081, LOC101511615, LOC101515516, LOC101511246, LOC101499659, LOC101504001, LOC101511322, LOC101501282, LOC101501726, LOC101495040, LOC101494995, LOC101497976,
LOC101495701, LOC101504803, LOC101490247, LOC101495152, LOC101500714, LOC101493277, LOC101509171, LOC101488647, LOC101489176, LOC101496327, LOC101504748, LOC101501167, LOC105852607, LOC101490598, LOC101489489, LOC101504348, LOC101496560, LOC101489433, LOC101489037, LOC101494944, LOC101510022, LOC101496475, LOC101490073, LOC101512625, LOC101504401,
LOC101512543, LOC105852403, LOC101494974, LOC101504193, LOC101515681, LOC101513724, LOC101512533, LOC101503919, LOC101496831, LOC101497134, LOC101502054, LOC101512052, LOC101488435, LOC101489514, LOC105852289, LOC101491470, LOC101515103, LOC101510069, LOC101490004, LOC101503140, LOC101490365, LOC101496974, LOC101498100, LOC101513385, LOC101499339,
LOC101508725, LOC101499367, LOC101513220, LOC101508772, LOC101501929, LOC101510382, LOC101510103, LOC101508777, LOC101500045, LOC101506752, LOC105852951, LOC101509751, LOC101514038, LOC101500368, LOC101502813, LOC101498397, LOC101491872, LOC101497463, LOC101512669, LOC101510275, LOC101512181, LOC101495556, LOC101509945, LOC101497664, LOC101509951,
LOC101514827, LOC101492362, LOC101508543, LOC101509425, LOC105851215, LOC101514446, LOC101490457, LOC101497200, LOC101505696, LOC101496590, LOC101498482, LOC101511232, LOC105852644, TRNAR-CCU, LOC101495699, LOC101510847, LOC101498675, LOC101505629, LOC101507720, LOC105851643, LOC101507040, LOC101490506, LOC101501866, LOC101491366, LOC101514492,
LOC101500135, LOC101497049, LOC101514054, LOC101512280, LOC101512564, LOC101490428, LOC101504927, LOC101499405, LOC101515417, LOC101510629, LOC101515401, LOC101503282, LOC101497877, LOC101491797, LOC101501688, LOC101490400, LOC101506510, LOC101496540, LOC101497122, LOC101498793, LOC101489179, LOC101514538, LOC101510802, LOC101512282, LOC101501156,
LOC101514723, LOC101492924, LOC105852692, LOC101509399, LOC101502214, LOC101495056, LOC101492920, LOC101492021, LOC101499095, LOC101500943, LOC101515508, LOC101489317, LOC105852041, LOC101500447, LOC101490203, LOC101506042, LOC101514158, LOC101504730, LOC101514505, LOC101507248, LOC101495134, LOC101511080, LOC101512116, LOC101500721, LOC101493090,
LOC101499833, LOC101510429, LOC101509614, LOC101499733, LOC101488437, LOC101493205, LOC101496466, LOC105851751, LOC101504247, LOC101514154, LOC101512556, LOC101489055, LOC101507366, LOC101494789, LOC101489803, LOC101496311, LOC101502440, LOC101491304, LOC101491565, LOC101507350, LOC101492268, LOC101491103, LOC101501027, LOC101494618, LOC101494248,
LOC101514106, LOC101494267, LOC101514299, LOC105852250, LOC105852017, LOC101508019, LOC101493334, LOC101504953, LOC101507984, LOC105852336, LOC101502803, LOC101500684, LOC101506097, LOC105853078, LOC101488517, LOC101492506, LOC101494795, LOC101514634, LOC101494483, LOC101499698, LOC101494687, LOC101488582, LOC101491931, LOC101500212, LOC101498159,
LOC101494667, LOC101496803, LOC105851451, LOC101489696, LOC101504589, LOC101513383, LOC101511364, LOC101495379, LOC101511893, LOC101500201, LOC101498324, LOC101493946, LOC101491243, LOC101513699, LOC101505092, LOC101496865, LOC101502065, LOC101499485, LOC101497973, LOC101492546, LOC101508883, LOC101499217, LOC101495456, LOC101498415, LOC105853096,
LOC101505095, LOC101500366, LOC101511847, LOC101498646, LOC101510647, LOC101508629, LOC101515463, LOC101509406, LOC101489080, LOC101492126, LOC101490025, LOC101500567, LOC101510510, LOC101509643, LOC101513951, LOC101504094, LOC101501727, LOC101510528, LOC101508175, LOC101511643, LOC101500686, LOC101509514, LOC101511453, LOC101509203, LOC105852896,
LOC101507240, LOC101489510, LOC105851361, LOC105852840, LOC101488811, LOC101513918, LOC101506069, LOC105851120, LOC101515571, LOC101511677, LOC101514882, LOC101493633, LOC101501864, LOC101491782, LOC101512080, LOC101515123, LOC101515528, LOC101514075, LOC101508622, LOC101488675, LOC105851124, LOC101505912, LOC105851552, LOC101502808, LOC101489021,
LOC101502626, LOC101489138, LOC105852126, LOC101511556, LOC101504383, LOC101506071, LOC101509185, LOC101496565, LOC101505491, LOC101500232, LOC101489903, LOC101507227, LOC101492662, LOC101491538, LOC101497989, LOC105852099, LOC101490985, LOC101491269, LOC101513145, LOC101493862, LOC101502322, LOC101506371, LOC101502586, LOC101494347, LOC101514150,
LOC101504359, LOC101496235, LOC101497433, LOC101492522, LOC101494316, LOC101493635, LOC101497359, LOC101511284, LOC101501718, LOC101496013, LOC101510071, LOC105852285, LOC101490372, LOC101506009, LOC101515378, LOC101503849, LOC101497699, LOC101515466, LOC101503997, LOC101508000, LOC101495983, LOC101488314, LOC101511066, LOC101504943, LOC101488410,
LOC101510483, LOC101488764, LOC101491841, LOC101499997, LOC101493777, LOC101514410, LOC101501996, LOC101503368, LOC101489252, LOC101494179, LOC101494173, LOC101494506, LOC101492118, LOC101489231, LOC101502321, LOC101514684, LOC105851479, LOC101508035, LOC105851980, LOC101492537, LOC101495837, LOC101500872, LOC101497424, LOC105852392, LOC101490806,
LOC101512430, LOC101508225, LOC101489709, LOC101509290, LOC101509384, LOC101501541, LOC101515008, LOC101492199, LOC101494467, LOC101490158, LOC101511554, LOC101506487, LOC101500572, LOC101514214, LOC101488574, LOC105852623, LOC101504721, LOC101496732, LOC101504954, LOC101508308, LOC101492039, LOC101489739, LOC101509573, LOC101491405, LOC105851225,
LOC101511699, LOC101503169, LOC101503014, LOC101492913, LOC101511243, LOC101505105, LOC101515540, LOC101510721, LOC101513767, LOC101515409, LOC101503839, LOC101500955, LOC101511780, LOC101496149, LOC101508004, LOC101515453, LOC101488980, LOC101491815, LOC101513571, LOC101499063, LOC101513334, LOC101506431, LOC101500890, LOC105851191, LOC101493001,
LOC101495503, LOC101509476, LOC101513346, LOC101498989, LOC101495793, LOC101492636, LOC101498607, LOC101495351, LOC101501848, LOC101494199, LOC101493773, LOC101489421, LOC101494924, LOC101499866, LOC101495310, LOC101508447, LOC101491799, LOC101497818, TRNAY-GUA, LOC101492137, LOC105852831, LOC101496296, LOC101507636, LOC101514142, LOC101503285,
LOC101495222, LOC101510431, LOC101489033, LOC101508206, LOC101488900, LOC101502864, LOC101507860, LOC101512528, LOC101506456, LOC101503465, LOC101492818, LOC101499579, LOC101513470, LOC101510401, LOC101500067, LOC101501918, LOC101492847, LOC101497532, LOC101494020, LOC101507391, LOC101514869, LOC105851473, LOC101506578, LOC101507481, LOC101509520,
LOC105852986, LOC101495637, LOC101490162, LOC105852034, LOC101497885, LOC101499163, LOC101506427, LOC101500288, LOC101509198, LOC101514436, LOC101508780, LOC101492863, LOC105853075, LOC101497226, LOC105852012, LOC101493523, LOC101492671, LOC101507035, LOC101495071, LOC101490827, LOC101502474, LOC101504834, LOC101498387, LOC101509506, LOC101506255,
LOC105851077, LOC101502147, LOC101506856, LOC101496999, LOC101498529, LOC101499363, LOC101503112, LOC101510808, LOC101515665, LOC101506148, LOC101492768, LOC101491692, LOC101489622, LOC101498985, LOC101515276, LOC101496978, TRNAP-AGG, LOC101502538
